Pentose and glucuronate interconversions - Ureaplasma diversum
KEGG pathway ude00040
Organism: Ureaplasma diversum (Prokaryotes > Bacteria > Mycoplasmatota > Ureaplasma)
Genes are placed on KEGG's reference pathway by orthology. The organism may not use every step.
Only part of this genome's gene assignments is listed here.
Class: Metabolism > Carbohydrate metabolism

Reactions:
D-Ribulose 5-phosphate <=> D-Xylulose 5-phosphate (R01529, EC 5.1.3.1). Catalysed by ribulose-phosphate 3-epimerase: JM47_02490.
